stachyose degradation in Roseitalea porphyridii
Subsystem of Roseitalea-porphyridii (paromita98/RECONSTRUCTION-OF-GENOME-SCALE-METABOLIC-MODEL), a genome-scale metabolic model of Roseitalea porphyridii. It holds 34 reactions and 4 genes.

1. UTP:alpha-D-glucose-1-phosphate uridylyltransferase, EC 2.7.7.64, 2.7.7.9
   UTP + Glucose-1-phosphate <-> PPi + UDP-glucose  (cytosol)
   Genes: NZ_CP036532_1_3080191_3079340
   MetaNetX MNXR100022

2. UDPglucose 4-epimerase, EC 5.1.3.2
   UDP-glucose <-> UDP-galactose  (cytosol)
   Genes: NZ_CP036532_1_3078305_3079312
   MetaNetX MNXR105057

3. UDP-N-acetyl-D-glucosamine 4-epimerase, EC 5.1.3.7
   UDP-N-acetylglucosamine <-> UDP-N-acetyl-D-galactosamine  (cytosol)
   Genes: NZ_CP036532_1_3078305_3079306
   KEGG R00418; MetaNetX MNXR105027

4. Galactosylglycerol galactohydrolase, EC 3.2.1.22
   H2O + Galactosylglycerol -> Glycerol + Galactose  (cytosol)
   Genes: NZ_CP036532_1_646970_648316
   KEGG R01104; MetaNetX MNXR100115

5. 3-O-alpha-D-Galactosyl-1D-myo-inositol galactohydrolase, EC 3.2.1.22
   H2O + Galactinol -> Galactose + L-Inositol  (cytosol)
   Genes: NZ_CP036532_1_646970_648316
   KEGG R01194, R06093; MetaNetX MNXR99984

6. Epimelibiose galactohydrolase, EC 3.2.1.22
   H2O + Epimelibiose -> Galactose + D-Mannose  (cytosol)
   Genes: NZ_CP036532_1_646970_648316
   KEGG R01329, R06142; MetaNetX MNXR97918

7. Melibiitol galactohydrolase, EC 3.2.1.22
   H2O + Melibiitol -> Sorbitol + Galactose  (cytosol)
   Genes: NZ_CP036532_1_646970_648316
   KEGG R02926; MetaNetX MNXR101463

8. dTDPglucose 4-epimerase, EC 5.1.3.2
   dTDPglucose <-> dTDP-galactose  (cytosol)
   Genes: NZ_CP036532_1_3078305_3079312
   KEGG R02984; MetaNetX MNXR107867

9. a-galactosidase (stachyose), EC 3.2.1.22
   H2O + Stachyose -> Galactose + Melitose  (cytosol)
   Genes: NZ_CP036532_1_646970_648316
   KEGG R03634, R06152; MetaNetX MNXR100010

10. Raffinose galactohydrolase, EC 3.2.1.22
   H2O + Melitose -> Sucrose + Galactose  (cytosol)
   Genes: NZ_CP036532_1_646970_648316
   KEGG R01103, R06070; MetaNetX MNXR103419

11. Raffinose galactohydrolase, EC 3.2.1.22
   H2O + Melitose -> Sucrose + beta D-Galactose  (cytosol)
   Genes: NZ_CP036532_1_646970_648316

12. Raffinose galactohydrolase, EC 3.2.1.22
   H2O + Melitose -> Sucrose + alpha-D-Galactose  (cytosol)
   Genes: NZ_CP036532_1_646970_648316

13. alpha-galactosidase, putative / melibiase, putative / alpha-D-galactoside galactohydrolase, putative, EC 3.2.1.22
   H2O + Digalactosylceramide <-> Galactose + Cerebroside  (cytosol)
   Genes: NZ_CP036532_1_646970_648316

14. alpha-galactosidase, putative / melibiase, putative / alpha-D-galactoside galactohydrolase, putative, EC 3.2.1.22
   H2O + DGDG <-> Galactose + MGDG  (cytosol)
   Genes: NZ_CP036532_1_646970_648316

15. rxn03838, EC 3.2.1.22
   H2O + Manninotriose -> Galactose + Melibiose  (cytosol)
   Genes: NZ_CP036532_1_646970_648316
   KEGG R05549, R06096; MetaNetX MNXR101747

16. melibiose galactohydrolase, EC 3.2.1.22
   H2O + Melibiose -> D-Glucose + Galactose  (cytosol)
   Genes: NZ_CP036532_1_646970_648316
   KEGG R01101, R06091; MetaNetX MNXR97317

17. alpha-D-galactosidase, EC 3.2.1.22
   H2O + Melibiose -> beta-D-Glucose + alpha-D-Galactose  (cytosol)
   Genes: NZ_CP036532_1_646970_648316

18. melibiose galactohydrolase, EC 3.2.1.22
   H2O + Melibiose -> ALPHA-D-GLUCOSE + alpha-D-Galactose  (cytosol)
   Genes: NZ_CP036532_1_646970_648316

19. Digalactosylceramide galactohydrolase, EC 3.2.1.22
   H2O + Digalactosylceramide -> Galactose + Cerebroside  (cytosol)
   Genes: NZ_CP036532_1_646970_648316

20. Digalactosyl-diacylglycerol galactohydrolase, EC 3.2.1.22
   H2O + DGDG -> Galactose + MGDG  (cytosol)
   Genes: NZ_CP036532_1_646970_648316
   KEGG R04470; MetaNetX MNXR108908

21. Galactosylglycerol galactohydrolase, EC 3.2.1.22
   H2O + Galactosylglycerol -> Glycerol + beta D-Galactose  (cytosol)
   Genes: NZ_CP036532_1_646970_648316

22. Galactosylglycerol galactohydrolase, EC 3.2.1.22
   H2O + Galactosylglycerol -> Glycerol + alpha-D-Galactose  (cytosol)
   Genes: NZ_CP036532_1_646970_648316

23. 1-alpha-D-Galactosyl-myo-inositol galactohydrolase, EC 3.2.1.22
   H2O + Galactinol -> L-Inositol + beta D-Galactose  (cytosol)
   Genes: NZ_CP036532_1_646970_648316

24. 1-alpha-D-Galactosyl-myo-inositol galactohydrolase, EC 3.2.1.22
   H2O + Galactinol -> L-Inositol + alpha-D-Galactose  (cytosol)
   Genes: NZ_CP036532_1_646970_648316

25. Epimelibiose galactohydrolase, EC 3.2.1.22
   H2O + Epimelibiose -> alpha-D-Galactose + ALPHA-D-MANNOSE  (cytosol)
   Genes: NZ_CP036532_1_646970_648316

26. Melibiitol galactohydrolase, EC 3.2.1.22
   H2O + Melibiitol -> Sorbitol + beta D-Galactose  (cytosol)
   Genes: NZ_CP036532_1_646970_648316

27. Melibiitol galactohydrolase, EC 3.2.1.22
   H2O + Melibiitol -> Sorbitol + alpha-D-Galactose  (cytosol)
   Genes: NZ_CP036532_1_646970_648316

28. R03634, EC 3.2.1.22
   H2O + Stachyose -> Melitose + beta D-Galactose  (cytosol)
   Genes: NZ_CP036532_1_646970_648316

29. R03634, EC 3.2.1.22
   H2O + Stachyose -> Melitose + alpha-D-Galactose  (cytosol)
   Genes: NZ_CP036532_1_646970_648316

30. Digalactosylceramide galactohydrolase, EC 3.2.1.22
   H2O + Digalactosylceramide -> beta D-Galactose + Cerebroside  (cytosol)
   Genes: NZ_CP036532_1_646970_648316

31. Digalactosylceramide galactohydrolase, EC 3.2.1.22
   H2O + Digalactosylceramide -> Cerebroside + alpha-D-Galactose  (cytosol)
   Genes: NZ_CP036532_1_646970_648316

32. Digalactosyl-diacylglycerol galactohydrolase, EC 3.2.1.22
   H2O + 2,3-Di-O-acyl-1-O-(6-O-alpha-D-galactosyl-beta-D-galactosyl)-D- glycerol -> beta D-Galactose + MGDG  (cytosol)
   Genes: NZ_CP036532_1_646970_648316

33. Digalactosyl-diacylglycerol galactohydrolase, EC 3.2.1.22
   H2O + 2,3-Di-O-acyl-1-O-(6-O-alpha-D-galactosyl-beta-D-galactosyl)-D- glycerol -> MGDG + alpha-D-Galactose  (cytosol)
   Genes: NZ_CP036532_1_646970_648316

34. R05549, EC 3.2.1.22
   H2O + Manninotriose -> Melibiose + alpha-D-Galactose  (cytosol)
   Genes: NZ_CP036532_1_646970_648316

Genes: NZ_CP036532_1_3080191_3079340, NZ_CP036532_1_3078305_3079312, NZ_CP036532_1_3078305_3079306, NZ_CP036532_1_646970_648316